Aromatic amino acid biosynthesis in methanogenic archaeon ISO4-H5

Genome GCA_001560915.1 (Thermoplasmatota); 15 of 23 orthologous groups present.

- AroD, 3-dehydroquinate dehydratase (COG0710; EC 4.2.1.10): AR505_0510 (AMH94231.1, 431 aa)
  3-dehydroquinate = 3-dehydroshikimate + H2O
- AroE, Shikimate 5-dehydrogenase (COG0169; EC 1.1.1.25): AR505_0510 (AMH94231.1, 431 aa)
  shikimate + NADP(+) = 3-dehydroshikimate + NADPH + H(+)
- AroK2, Archaeal shikimate kinase (COG1685; EC 2.7.1.71): AR505_0511 (AMH94232.1, 271 aa)
  shikimate + ATP = 3-phosphoshikimate + ADP + H(+)
- AroA, 5-enolpyruvylshikimate-3-phosphate synthase (COG0128; EC 2.5.1.19): AR505_0512 (AMH94233.1, 440 aa)
  3-phosphoshikimate + phosphoenolpyruvate = 5-O-(1-carboxyvinyl)-3-phosphoshikimate + phosphate
- AroC, Chorismate synthase (COG0082; EC 4.2.3.5): AR505_1449 (AMH95164.1, 353 aa)
  5-O-(1-carboxyvinyl)-3-phosphoshikimate = chorismate + phosphate
- PheA, Chorismate mutase (COG1605; EC 5.4.99.5): AR505_0490 (AMH94211.1, 93 aa), AR505_1450 (AMH95165.1, 93 aa)
  chorismate = prephenate
- PheA2, Prephenate dehydratase (COG0077; EC 4.2.1.51): AR505_0515 (AMH94236.1, 187 aa)
  prephenate + H(+) = 3-phenylpyruvate + CO2 + H2O
- TyrA, Prephenate dehydrogenase (COG0287; EC 1.3.1.12): AR505_1745 (AMH95460.1, 365 aa)
  prephenate + NAD(+) = 3-(4-hydroxyphenyl)pyruvate + CO2 + NADH
- TrpE, Anthranilate/para-aminobenzoate synthases component I (COG0147): AR505_1158 (AMH94873.1, 487 aa)
- PabA, Anthranilate/para-aminobenzoate synthase component II (glutamine amidotransferase) (COG0512): AR505_1159 (AMH94874.1, 192 aa)
- TrpD, Anthranilate phosphoribosyltransferase glycosyltransferase domain (COG0547; EC 2.4.2.18): AR505_0997 (AMH94718.1, 338 aa), AR505_1160 (AMH94875.1, 338 aa)
  N-(5-phospho-beta-D-ribosyl)anthranilate + diphosphate = 5-phospho-alpha-D-ribose 1-diphosphate + anthranilate
- TrpF, Phosphoribosylanthranilate isomerase (COG0135; EC 5.3.1.24): AR505_1162 (AMH94877.1, 207 aa)
  N-(5-phospho-beta-D-ribosyl)anthranilate = 1-(2-carboxyphenylamino)-1-deoxy-D-ribulose 5-phosphate
- TrpC, Indole-3-glycerol phosphate synthase (COG0134; EC 4.1.1.48): AR505_1161 (AMH94876.1, 263 aa)
  1-(2-carboxyphenylamino)-1-deoxy-D-ribulose 5-phosphate + H(+) = (1S,2R)-1-C-(indol-3-yl)glycerol 3-phosphate + CO2 + H2O
- TrpA, Tryptophan synthase alpha chain (COG0159; EC 4.2.1.20): AR505_1164 (AMH94879.1, 258 aa)
  (1S,2R)-1-C-(indol-3-yl)glycerol 3-phosphate + L-serine = D-glyceraldehyde 3-phosphate + L-tryptophan + H2O
- TrpB, Tryptophan synthase beta chain (COG0133; EC 4.2.1.20): AR505_1163 (AMH94878.1, 396 aa)
  (1S,2R)-1-C-(indol-3-yl)glycerol 3-phosphate + L-serine = D-glyceraldehyde 3-phosphate + L-tryptophan + H2O
Not found in this genome: AroGA (COG2876), AroG1 (COG0722), AroG2 (COG3200), AroB (COG0337), AroQ (COG0757), AroK (COG0703), AroH (COG4401), TrpB2 (COG1350)
